Pathway: Phosphatidylinositol signaling system - Acanthisitta chloris (rifleman)
KEGG pathway achl04070
Organism: Acanthisitta chloris (rifleman) (Eukaryotes > Animals > Birds > Passeriformes)
Derived from the reference map by orthology, which does not show that the pathway is active here.
Class: Environmental Information Processing > Signal transduction

Reactions
  1D-myo-Inositol 3-phosphate => myo-Inositol. 1D-myo-Inositol 3-phosphate + H2O <=> myo-Inositol + Orthophosphate (R01187, EC 3.1.3.25). Catalysed by myo-inositol-1(or 4)-monophosphatase: IMPA2 (103799601), IMPA1 (103811623).
  1-Phosphatidyl-D-myo-inositol => 1,2-Diacyl-sn-glycerol + Inositol 1-phosphate. 1-Phosphatidyl-D-myo-inositol + H2O <=> Inositol 1-phosphate + 1,2-Diacyl-sn-glycerol (R03332, EC 3.1.4.11). Catalysed by phosphatidylinositol phospholipase C, gamma-1: PLCG1 (103803401), 103810886; phosphatidylinositol phospholipase C, delta: PLCD1 (103806900), PLCD4 (103811638); phosphatidylinositol phospholipase C, beta: PLCB1 (103801603), PLCB4 (103807029), PLCB2 (103809295); phosphatidylinositol phospholipase C, gamma-2: 103803834; phosphatidylinositol phospholipase C, epsilon: 103810720; phosphatidylinositol phospholipase C, zeta: PLCZ1 (103812114).
  Inositol 1-phosphate => myo-Inositol. Inositol 1-phosphate + H2O <=> myo-Inositol + Orthophosphate (R01185, EC 3.1.3.25). Catalysed by myo-inositol-1(or 4)-monophosphatase: IMPA2, IMPA1.
  1,2-Diacyl-sn-glycerol => Phosphatidate. ATP + 1,2-Diacyl-sn-glycerol <=> ADP + Phosphatidate (R02240, EC 2.7.1.107). Catalysed by diacylglycerol kinase (ATP): DGKK (103797976), DGKZ (103799694), 103799961, DGKE (103803474), DGKD (103806687), DGKH (103808551), DGKI (103808657).
  Phosphatidate => CDP-diacylglycerol. CTP + Phosphatidate <=> Diphosphate + CDP-diacylglycerol (R01799, EC 2.7.7.41). Catalysed by phosphatidate cytidylyltransferase: CDS2 (103805213), CDS1 (103811488).
  1-Phosphatidyl-D-myo-inositol => 1-Phosphatidyl-1D-myo-inositol 4-phosphate. ATP + 1-Phosphatidyl-D-myo-inositol <=> ADP + 1-Phosphatidyl-1D-myo-inositol 4-phosphate (R03361, EC 2.7.1.67). Catalysed by phosphatidylinositol 4-kinase A: PI4KA (103801281); phosphatidylinositol 4-kinase type 2: PI4K2A (103805484), PI4K2B (103805552); phosphatidylinositol 4-kinase B: PI4KB (103807120).
  1-Phosphatidyl-1D-myo-inositol 4-phosphate => 1-Phosphatidyl-D-myo-inositol 4,5-bisphosphate. ATP + 1-Phosphatidyl-1D-myo-inositol 4-phosphate <=> ADP + 1-Phosphatidyl-D-myo-inositol 4,5-bisphosphate (R03469, EC 2.7.1.68). Catalysed by 1-phosphatidylinositol-4-phosphate 5-kinase: PIP5K1B (103804455), PIP5K1C (103808257), PIP5K1A (103810009).
  1-Phosphatidyl-D-myo-inositol 4,5-bisphosphate => D-myo-Inositol 1,4,5-trisphosphate + 1,2-Diacyl-sn-glycerol. 1-Phosphatidyl-D-myo-inositol 4,5-bisphosphate + H2O <=> D-myo-Inositol 1,4,5-trisphosphate + 1,2-Diacyl-sn-glycerol (R03435, EC 3.1.4.11). Catalysed by phosphatidylinositol phospholipase C, gamma-1: PLCG1, 103810886; phosphatidylinositol phospholipase C, delta: PLCD1, PLCD4; phosphatidylinositol phospholipase C, beta: PLCB1, PLCB4, PLCB2; phosphatidylinositol phospholipase C, gamma-2: 103803834; phosphatidylinositol phospholipase C, epsilon: 103810720; phosphatidylinositol phospholipase C, zeta: PLCZ1.
  myo-Inositol 4-phosphate => myo-Inositol. myo-Inositol 4-phosphate + H2O <=> myo-Inositol + Orthophosphate (R01186, EC 3.1.3.25). Catalysed by myo-inositol-1(or 4)-monophosphatase: IMPA2, IMPA1.
  1D-myo-Inositol 1,3,4-trisphosphate => 1D-myo-Inositol 1,3,4,6-tetrakisphosphate. ATP + 1D-myo-Inositol 1,3,4-trisphosphate <=> ADP + 1D-myo-Inositol 1,3,4,6-tetrakisphosphate (R03429, EC 2.7.1.159). Catalysed by inositol-1,3,4-trisphosphate 5/6-kinase / inositol-tetrakisphosphate 1-kinase: ITPK1 (103803575).
  1D-myo-Inositol 1,3,4,6-tetrakisphosphate => 1D-myo-Inositol 1,3,4,5,6-pentakisphosphate. ATP + 1D-myo-Inositol 1,3,4,6-tetrakisphosphate <=> ADP + 1D-myo-Inositol 1,3,4,5,6-pentakisphosphate (R03478, EC 2.7.1.140). Catalysed by inositol-polyphosphate multikinase: IPMK (103803032).
  1D-myo-Inositol 1,3,4,5,6-pentakisphosphate => Phytic acid. Phytic acid + ADP <=> 1D-myo-Inositol 1,3,4,5,6-pentakisphosphate + ATP (R05202, EC 2.7.1.158). Catalysed by inositol-pentakisphosphate 2-kinase: IPPK (103797443).
  Phytic acid => 1-Diphosinositol pentakisphosphate. ATP + Phytic acid <=> ADP + 1-Diphosinositol pentakisphosphate (R05799, EC 2.7.4.24). Catalysed by inositol-hexakisphosphate/diphosphoinositol-pentakisphosphate 1-kinase: 103803766, 103810475.
  1-Diphosinositol pentakisphosphate => 1D-myo-Inositol 1,5-bis(diphosphate) 2,3,4,6-tetrakisphosphate. ATP + 1-Diphosinositol pentakisphosphate <=> ADP + 1D-myo-Inositol 1,5-bis(diphosphate) 2,3,4,6-tetrakisphosphate (R10548, EC 2.7.4.21). Catalysed by inositol-hexakisphosphate 5-kinase: 103800638, IP6K3 (103807108), IP6K2 (103809966).
  Phytic acid => 5-PP-InsP5. ATP + Phytic acid <=> ADP + 5-PP-InsP5 (R09087, EC 2.7.4.21). Catalysed by inositol-hexakisphosphate 5-kinase: 103800638, IP6K3, IP6K2.
  5-PP-InsP5 => 1D-myo-Inositol 1,5-bis(diphosphate) 2,3,4,6-tetrakisphosphate. ATP + 5-PP-InsP5 <=> ADP + 1D-myo-Inositol 1,5-bis(diphosphate) 2,3,4,6-tetrakisphosphate (R08964, EC 2.7.4.24). Catalysed by inositol-hexakisphosphate/diphosphoinositol-pentakisphosphate 1-kinase: 103803766, 103810475.
  1D-myo-Inositol 1,3,4-trisphosphate => D-myo-Inositol 1,3-bisphosphate. 1D-myo-Inositol 1,3,4-trisphosphate + H2O <=> D-myo-Inositol 1,3-bisphosphate + Orthophosphate (R10950, EC 3.1.3.66). Catalysed by inositol polyphosphate-4-phosphatase: 103799777.
  D-myo-Inositol 1,3-bisphosphate => Inositol 1-phosphate. D-myo-Inositol 1,3-bisphosphate + H2O <=> Inositol 1-phosphate + Orthophosphate (R03330, EC 3.1.3.64). Catalysed by myotubularin: MTM1 (103810226).
  1D-myo-Inositol 1,3,4,5-tetrakisphosphate => 1D-myo-Inositol 1,3,4,5,6-pentakisphosphate. ATP + 1D-myo-Inositol 1,3,4,5-tetrakisphosphate <=> ADP + 1D-myo-Inositol 1,3,4,5,6-pentakisphosphate (R10953, EC 2.7.1.151). Catalysed by inositol-polyphosphate multikinase: IPMK.
  D-myo-Inositol 1,4,5-trisphosphate => 1D-myo-Inositol 1,4,5,6-tetrakisphosphate. ATP + D-myo-Inositol 1,4,5-trisphosphate <=> ADP + 1D-myo-Inositol 1,4,5,6-tetrakisphosphate (R05800, EC 2.7.1.151). Catalysed by inositol-polyphosphate multikinase: IPMK.
  1D-myo-Inositol 1,4,5,6-tetrakisphosphate => 1D-myo-Inositol 1,3,4,5,6-pentakisphosphate. ATP + 1D-myo-Inositol 1,4,5,6-tetrakisphosphate <=> ADP + 1D-myo-Inositol 1,3,4,5,6-pentakisphosphate (R05801, EC 2.7.1.151). Catalysed by inositol-polyphosphate multikinase: IPMK.
  1-Phosphatidyl-D-myo-inositol 4,5-bisphosphate => 1-Phosphatidyl-1D-myo-inositol 4-phosphate. 1-Phosphatidyl-D-myo-inositol 4,5-bisphosphate + H2O <=> 1-Phosphatidyl-1D-myo-inositol 4-phosphate + Orthophosphate (R04404, EC 3.1.3.36). Catalysed by inositol polyphosphate 5-phosphatase INPP5B/F: OCRL (103810461), INPP5B (103810866); inositol polyphosphate 5-phosphatase INPP5E: INPP5E (103806425); synaptojanin: SYNJ1 (103798925), SYNJ2 (103802669).
  1-Phosphatidyl-1D-myo-inositol 4-phosphate => 1-Phosphatidyl-1D-myo-inositol 3,4-bisphosphate. ATP + 1-Phosphatidyl-1D-myo-inositol 4-phosphate <=> ADP + 1-Phosphatidyl-1D-myo-inositol 3,4-bisphosphate (R05795, EC 2.7.1.154). Catalysed by phosphatidylinositol-4-phosphate 3-kinase: PIK3C2G (103807424), PIK3C2A (103809336); phosphoinositide-3-kinase regulatory subunit alpha/beta/delta: PIK3R3 (103800635), PIK3R2 (103807634), PIK3R1 (103807943).
  1-Phosphatidyl-1D-myo-inositol 3,4-bisphosphate => 1-Phosphatidyl-1D-myo-inositol 3-phosphate. D-myo-Inositol 3,4-bisphosphate + H2O <=> 1D-myo-Inositol 3-phosphate + Orthophosphate (R04372, EC 3.1.3.66). Catalysed by inositol polyphosphate-4-phosphatase: 103799777.
  1-Phosphatidyl-1D-myo-inositol 3-phosphate => 1-Phosphatidyl-D-myo-inositol. 1-Phosphatidyl-1D-myo-inositol 3-phosphate + H2O <=> 1-Phosphatidyl-D-myo-inositol + Orthophosphate (R03363, EC 3.1.3.64, 3.1.3.67). Catalysed by myotubularin: MTM1; phosphatidylinositol-3,4,5-trisphosphate 3-phosphatase and dual-specificity protein phosphatase PTEN: PTEN (103811716).
  1-Phosphatidyl-D-myo-inositol => 1-Phosphatidyl-1D-myo-inositol 3-phosphate. ATP + 1-Phosphatidyl-D-myo-inositol <=> ADP + 1-Phosphatidyl-1D-myo-inositol 3-phosphate (R03362, EC 2.7.1.137, 2.7.1.154). Catalysed by phosphatidylinositol 3-kinase: PIK3C3 (103801537); phosphatidylinositol-4-phosphate 3-kinase: PIK3C2G, PIK3C2A; phosphoinositide-3-kinase regulatory subunit alpha/beta/delta: PIK3R3, PIK3R2, PIK3R1.
  1-Phosphatidyl-1D-myo-inositol 3-phosphate => 1-Phosphatidyl-1D-myo-inositol 3,5-bisphosphate. ATP + 1-Phosphatidyl-1D-myo-inositol 3-phosphate <=> ADP + 1-Phosphatidyl-1D-myo-inositol 3,5-bisphosphate (R05802, EC 2.7.1.150). Catalysed by 1-phosphatidylinositol-3-phosphate 5-kinase: 103804250.
  1-Phosphatidyl-1D-myo-inositol 3,5-bisphosphate => 1-Phosphatidyl-1D-myo-inositol 5-phosphate. 1-Phosphatidyl-1D-myo-inositol 3,5-bisphosphate + H2O <=> 1-Phosphatidyl-1D-myo-inositol 5-phosphate + Orthophosphate (R10928, EC 3.1.3.95). Catalysed by myotubularin: MTM1; myotubularin-related protein 1/2: MTMR1 (103800887), MTMR2 (103803215); myotubularin-related protein 3/4: MTMR4 (103800985), MTMR3 (103802081); myotubularin-related protein 6/7/8: 103799322, MTMR8 (103804730), MTMR6 (103806753); myotubularin-related protein 14: MTMR14 (103800158).
  1-Phosphatidyl-1D-myo-inositol 5-phosphate => 1-Phosphatidyl-D-myo-inositol 4,5-bisphosphate. ATP + 1-Phosphatidyl-1D-myo-inositol 5-phosphate <=> ADP + 1-Phosphatidyl-D-myo-inositol 4,5-bisphosphate (R05803, EC 2.7.1.149). Catalysed by 1-phosphatidylinositol-5-phosphate 4-kinase: PIP4K2B (103797481), PIP4K2C (103803112).
  1-Phosphatidyl-D-myo-inositol 4,5-bisphosphate => Phosphatidylinositol-3,4,5-trisphosphate. ATP + 1-Phosphatidyl-D-myo-inositol 4,5-bisphosphate <=> ADP + Phosphatidylinositol-3,4,5-trisphosphate (R04545, EC 2.7.1.153). Catalysed by phosphatidylinositol-4,5-bisphosphate 3-kinase catalytic subunit alpha/beta/delta: PIK3CA (103797203), PIK3CB (103801633), PIK3CD (103801693); phosphoinositide-3-kinase regulatory subunit alpha/beta/delta: PIK3R3, PIK3R2, PIK3R1.
  Phosphatidylinositol-3,4,5-trisphosphate => 1-Phosphatidyl-D-myo-inositol 4,5-bisphosphate. Phosphatidylinositol-3,4,5-trisphosphate + H2O <=> 1-Phosphatidyl-D-myo-inositol 4,5-bisphosphate + Orthophosphate (R04513, EC 3.1.3.67). Catalysed by phosphatidylinositol-3,4,5-trisphosphate 3-phosphatase and dual-specificity protein phosphatase PTEN: PTEN.
  1-Phosphatidyl-D-myo-inositol 4,5-bisphosphate => 1-Phosphatidyl-1D-myo-inositol 5-phosphate. 1-Phosphatidyl-D-myo-inositol 4,5-bisphosphate + H2O <=> 1-Phosphatidyl-1D-myo-inositol 5-phosphate + Orthophosphate (R08981, EC 3.1.3.78). Catalysed by phosphatidylinositol-4,5-bisphosphate 4-phosphatase: PIP4P2 (103806916).
  Phosphatidylinositol-3,4,5-trisphosphate => 1-Phosphatidyl-1D-myo-inositol 3,4-bisphosphate. Phosphatidylinositol-3,4,5-trisphosphate + H2O <=> 1-Phosphatidyl-1D-myo-inositol 3,4-bisphosphate + Orthophosphate (R09827, EC 3.1.3.36, 3.1.3.86). Catalysed by inositol polyphosphate 5-phosphatase INPP5B/F: OCRL, INPP5B; phosphatidylinositol-3,4,5-trisphosphate 5-phosphatase 1: INPP5D (103811558); phosphatidylinositol-3,4,5-trisphosphate 5-phosphatase 2: 103811540; inositol polyphosphate 5-phosphatase INPP5E: INPP5E; synaptojanin: SYNJ1, SYNJ2.
  1-Phosphatidyl-1D-myo-inositol 3,4-bisphosphate => 1-Phosphatidyl-1D-myo-inositol 4-phosphate. 1-Phosphatidyl-1D-myo-inositol 3,4-bisphosphate + H2O <=> 1-Phosphatidyl-1D-myo-inositol 4-phosphate + Orthophosphate (R06875, EC 3.1.3.64). Catalysed by myotubularin: MTM1.
  1-Phosphatidyl-1D-myo-inositol 4-phosphate => 1,2-Diacyl-sn-glycerol + 1D-myo-Inositol 1,4-bisphosphate. 1-Phosphatidyl-1D-myo-inositol 4-phosphate + H2O <=> 1D-myo-Inositol 1,4-bisphosphate + 1,2-Diacyl-sn-glycerol (R10952, EC 3.1.4.11). Catalysed by phosphatidylinositol phospholipase C, gamma-1: PLCG1, 103810886; phosphatidylinositol phospholipase C, delta: PLCD1, PLCD4; phosphatidylinositol phospholipase C, beta: PLCB1, PLCB4, PLCB2; phosphatidylinositol phospholipase C, gamma-2: 103803834; phosphatidylinositol phospholipase C, epsilon: 103810720; phosphatidylinositol phospholipase C, zeta: PLCZ1.
  1-Phosphatidyl-1D-myo-inositol 4-phosphate => 1-Phosphatidyl-D-myo-inositol. 1-Phosphatidyl-1D-myo-inositol 4-phosphate + H2O <=> 1-Phosphatidyl-D-myo-inositol + Orthophosphate (R11680, EC 3.1.3.-). Catalysed by phosphatidylinositol 4-phosphatase: SACM1L (103807355); phosphatidylinositol 4-phosphatase: INPP5F (103798038).
  1-Phosphatidyl-D-myo-inositol => 1-Phosphatidyl-1D-myo-inositol 5-phosphate. ATP + 1-Phosphatidyl-D-myo-inositol <=> ADP + 1-Phosphatidyl-1D-myo-inositol 5-phosphate (R10951, EC 2.7.1.150). Catalysed by 1-phosphatidylinositol-3-phosphate 5-kinase: 103804250.

Other genes on the map
  BPNT2 (103797773): inositol monophosphatase 3 [K15759; EC 3.1.3.7]
  103799168: LOW QUALITY PROTEIN: calmodulin-A-like [K02183]
  103800315: LOW QUALITY PROTEIN: inositol 1,4,5-trisphosphate receptor type 1-like [K04958]
  103803500: calmodulin [K02183]
  103803878: protein kinase [K19662; EC 2.7.11.13]
  CALML4 (103804201): calmodulin-like protein 4 [K02183]
  103804704: protein kinase [K02677; EC 2.7.11.13]
  103804766: LOW QUALITY PROTEIN: inositol 1,4,5-trisphosphate receptor type 3-like [K04960]
  103805612: inositol 1,4,5-trisphosphate receptor type 2 [K04959]
  CALM2 (103807630): calmodulin [K02183]

Compounds on the reference map, across all species
Calcium cation; myo-Inositol; CDP-diacylglycerol; Phosphatidate; 1,2-Diacyl-sn-glycerol; Inositol 1-phosphate; 1-Phosphatidyl-D-myo-inositol; Phytic acid; 1D-myo-Inositol 1,4-bisphosphate; 1D-myo-Inositol 1,3,4-trisphosphate; D-myo-Inositol 1,4,5-trisphosphate; 1D-myo-Inositol 1,3,4,5-tetrakisphosphate; 1-Phosphatidyl-1D-myo-inositol 4-phosphate; 1D-myo-Inositol 1,3,4,5,6-pentakisphosphate; myo-Inositol 4-phosphate; 1D-myo-Inositol 3-phosphate; D-myo-Inositol 1,3-bisphosphate; D-myo-Inositol 3,4-bisphosphate; 1D-myo-Inositol 1,3,4,6-tetrakisphosphate; 1-Phosphatidyl-1D-myo-inositol 3-phosphate; 1-Phosphatidyl-D-myo-inositol 4,5-bisphosphate; Phosphatidylinositol-3,4,5-trisphosphate; 1-Diphosinositol pentakisphosphate; 5-PP-InsP5; 1-Phosphatidyl-1D-myo-inositol 3,4-bisphosphate; 1D-myo-Inositol 1,4,5,6-tetrakisphosphate; 1-Phosphatidyl-1D-myo-inositol 3,5-bisphosphate; 1-Phosphatidyl-1D-myo-inositol 5-phosphate; 1D-myo-Inositol 1,5-bis(diphosphate) 2,3,4,6-tetrakisphosphate

Related pathways
  Calcium signaling pathway; Endocytosis; Focal adhesion
